Organism: Amborella trichopoda
Source: MapMan bin assignment (PLAZA 5.0)

Genes assigned to this bin (1):
- ATR0053G061

MapMan bin: Amino acid metabolism > biosynthesis > aspartate family > aspartate-derived amino acids > methionine > salvage pathway > methylthioribose-1-phosphate isomerase (MTI)
Identifier: 4.1.2.2.6.4.3
Parent bin: Amino acid metabolism > biosynthesis > aspartate family > aspartate-derived amino acids > methionine > salvage pathway
